Organism: Acidihalobacter yilgarnensis. Proteins placed by automatic annotation (unreviewed entries).

Sub-pathway: L-glutamate from L-proline
Step 2 of 2: L-glutamate gamma-semialdehyde dehydrogenase (EC 1.2.1.88); proline dehydrogenase (EC 1.5.5.2). Genes: BI364_09200 (A0A1D8ISZ7)
  L-glutamate 5-semialdehyde + NAD(+) + H2O = L-glutamate + NADH + 2 H(+) [RHEA:30235]
  L-proline + a quinone = (S)-1-pyrroline-5-carboxylate + a quinol + H(+) [RHEA:23784]

Pathway: L-proline degradation into L-glutamate (amino-acid degradation) in Acidihalobacter yilgarnensis.
